# Glycerolipid metabolism - Streptomyces vinaceusdrappus
KEGG pathway svq00561
Organism: Streptomyces vinaceusdrappus (Prokaryotes > Bacteria > Actinomycetota > Streptomyces)
The steps and any description are KEGG's general ones. This genome's genes are matched to them by orthology.
Only part of this genome's gene assignments is listed here.
Class: Metabolism > Lipid metabolism

Reactions
Glycerol => sn-Glycerol 3-phosphate. ATP + Glycerol <=> ADP + sn-Glycerol 3-phosphate (R00847, EC 2.7.1.30). Catalysed by glycerol kinase: glpK (N6Q81_06365), glpK (N6Q81_07720), glpK (N6Q81_32575).
Glycerone => Glycerone phosphate. Phosphoenolpyruvate + Glycerone <=> Pyruvate + Glycerone phosphate (R01012, EC 2.7.1.121). Catalysed by phosphoenolpyruvate---glycerone phosphotransferase subunit DhaK: dhaK (N6Q81_34455); phosphoenolpyruvate---glycerone phosphotransferase subunit DhaL: dhaL (N6Q81_34450); phosphoenolpyruvate---glycerone phosphotransferase subunit DhaM: N6Q81_34445.
Glycerol <=> D-Glyceraldehyde. Glycerol + NADP+ <=> D-Glyceraldehyde + NADPH + H+ (R01041, EC 1.1.1.2). Catalysed by alcohol dehydrogenase (NADP+): N6Q81_22195.
